Tryptophan metabolism in Blautia wexlerae ERR1022296
Subsystem of AGORA2 Blautia wexlerae ERR1022296, a genome-scale metabolic model of Blautia wexlerae ERR1022296, version 2.01. It holds 8 reactions and 7 genes.

1. anthranilate synthase (ANS), EC 4.1.3.27
   chorismate + L-glutamine → anthranilate + L-glutamate + H+ + Pyruvate  (cytosol)
   Genes: ERR1022296.contigs.RAST.CDS.1264 and ERR1022296.contigs.RAST.CDS.1263

2. anthranilate phosphoribosyltransferase (ANPRT), EC 2.4.2.18
   anthranilate + 5-Phospho-alpha-D-ribose 1-diphosphate → Diphosphate + N-(5-Phospho-D-ribosyl)anthranilate  (cytosol)
   Genes: ERR1022296.contigs.RAST.CDS.1262

3. phosphoribosylanthranilate isomerase (PRAI), EC 5.3.1.24
   N-(5-Phospho-D-ribosyl)anthranilate ⇌ 1-(2-Carboxyphenylamino)-1-deoxy-D-ribulose 5-phosphate  (cytosol)
   Genes: ERR1022296.contigs.RAST.CDS.1260

4. indole-3-glycerol-phosphate synthase (IGPS), EC 4.1.1.48
   1-(2-Carboxyphenylamino)-1-deoxy-D-ribulose 5-phosphate + H+ → C-(3-Indolyl)-glycerol 3-phosphate + CO2 + H2O  (cytosol)
   Genes: ERR1022296.contigs.RAST.CDS.1261

5. tryptophan synthase (indoleglycerol phosphate) (TRPS1), EC 4.2.1.20
   C-(3-Indolyl)-glycerol 3-phosphate + L-serine → Glyceraldehyde 3-phosphate + H2O + L-tryptophan  (cytosol)
   Genes: ERR1022296.contigs.RAST.CDS.1258 and ERR1022296.contigs.RAST.CDS.1259

6. (1S,2R)-1-C-(indol-3-yl)glycerol 3-phosphate (TRPS3r), EC 4.2.1.20
   C-(3-Indolyl)-glycerol 3-phosphate ⇌ Glyceraldehyde 3-phosphate + Indole  (cytosol)
   Genes: ERR1022296.contigs.RAST.CDS.1259 and ERR1022296.contigs.RAST.CDS.1258

7. tryptophan synthase (indole) (TRPS2), EC 4.2.1.122, 4.2.1.20
   Indole + L-serine → H2O + L-tryptophan  (cytosol)
   Genes: ERR1022296.contigs.RAST.CDS.1258 and ERR1022296.contigs.RAST.CDS.1259

8. anthranilate synthase 2 (ANS2), EC 4.1.3.27
   chorismate + Ammonium → anthranilate + H2O + H+ + Pyruvate  (cytosol)
   Genes: ERR1022296.contigs.RAST.CDS.1263 and ERR1022296.contigs.RAST.CDS.1264

Genes: ERR1022296.contigs.RAST.CDS.1262, ERR1022296.contigs.RAST.CDS.1264, ERR1022296.contigs.RAST.CDS.1263, ERR1022296.contigs.RAST.CDS.1261, ERR1022296.contigs.RAST.CDS.1260, ERR1022296.contigs.RAST.CDS.1258, ERR1022296.contigs.RAST.CDS.1259